Amino sugar and nucleotide sugar metabolism - Kangiella geojedonensis
KEGG pathway kge00520
Organism: Kangiella geojedonensis (Prokaryotes > Bacteria > other Gammaproteobacteria > Kangiella)
Projected from a reference pathway through KEGG orthologs, so not all of it need apply to this organism.
Class: Metabolism > Glycan biosynthesis and metabolism

UDP-MurNAc biosynthesis, Fru-6P => UDP-MurNAc (module M00995, complete in this genome):
(1) D-Fructose 6-phosphate => D-Glucosamine 6-phosphate. L-Glutamine + D-Fructose 6-phosphate <=> L-Glutamate + D-Glucosamine 6-phosphate (R00768, EC 2.6.1.16). Catalysed by glutamine---fructose-6-phosphate transaminase (isomerizing): TQ33_2259.
(2) D-Glucosamine 6-phosphate <=> alpha-D-Glucosamine 1-phosphate. alpha-D-Glucosamine 1-phosphate <=> D-Glucosamine 6-phosphate (R02060, EC 5.4.2.10). Catalysed by phosphoglucosamine mutase: TQ33_0216.
(3) alpha-D-Glucosamine 1-phosphate => N-Acetyl-alpha-D-glucosamine 1-phosphate. Acetyl-CoA + alpha-D-Glucosamine 1-phosphate <=> CoA + N-Acetyl-alpha-D-glucosamine 1-phosphate (R05332, EC 2.3.1.157). Catalysed by bifunctional UDP-N-acetylglucosamine pyrophosphorylase / glucosamine-1-phosphate N-acetyltransferase: TQ33_2260.
(4) N-Acetyl-alpha-D-glucosamine 1-phosphate => UDP-N-acetyl-alpha-D-glucosamine. UTP + N-Acetyl-alpha-D-glucosamine 1-phosphate <=> Diphosphate + UDP-N-acetyl-alpha-D-glucosamine (R00416, EC 2.7.7.23). Catalysed by bifunctional UDP-N-acetylglucosamine pyrophosphorylase / glucosamine-1-phosphate N-acetyltransferase: TQ33_2260.
(5) UDP-N-acetyl-alpha-D-glucosamine => UDP-N-acetyl-3-(1-carboxyvinyl)-D-glucosamine. Phosphoenolpyruvate + UDP-N-acetyl-alpha-D-glucosamine <=> UDP-N-acetyl-3-(1-carboxyvinyl)-D-glucosamine + Orthophosphate (R00660, EC 2.5.1.7). Catalysed by UDP-N-acetylglucosamine 1-carboxyvinyltransferase: TQ33_1734.
(6) UDP-N-acetyl-3-(1-carboxyvinyl)-D-glucosamine => UDP-N-acetylmuramate. UDP-N-acetylmuramate + NAD+ <=> UDP-N-acetyl-3-(1-carboxyvinyl)-D-glucosamine + NADH + H+ (R03191, EC 1.3.1.98). Catalysed by UDP-N-acetylmuramate dehydrogenase: TQ33_1953. Alternatively: UDP-N-acetylmuramate + NADP+ <=> UDP-N-acetyl-3-(1-carboxyvinyl)-D-glucosamine + NADPH + H+ (R03192, EC 1.3.1.98). Catalysed by UDP-N-acetylmuramate dehydrogenase: TQ33_1953.

UDP-MurNAc biosynthesis, anhMurNAc => UDP-MurNAc (module M00996, partly present):
(1) 1,6-Anhydro-N-acetyl-beta-muramate => N-Acetylmuramic acid 6-phosphate. ATP + 1,6-Anhydro-N-acetyl-beta-muramate + H2O <=> ADP + N-Acetylmuramic acid 6-phosphate (R12755, EC 2.7.1.170). Catalysed by anhydro-N-acetylmuramic acid kinase: TQ33_1963.
(2) N-Acetylmuramic acid 6-phosphate => N-Acetylmuramate. N-Acetylmuramic acid 6-phosphate + H2O <=> N-Acetylmuramate + Orthophosphate (R11785, EC 3.1.3.105). Catalysed by N-acetyl-D-muramate 6-phosphate phosphatase: TQ33_1435.
(3) N-Acetylmuramate => N-Acetylmuramic acid alpha-1-phosphate. N-Acetylmuramate + ATP <=> N-Acetylmuramic acid alpha-1-phosphate + ADP (R11024, EC 2.7.1.221). Catalysed by N-acetylmuramate 1-kinase: TQ33_0383.
(4) N-Acetylmuramic acid alpha-1-phosphate => UDP-N-acetylmuramate. Reaction R11025. No gene is listed for this step.

UDP-Glc biosynthesis, Glc => UDP-Glc (module M00549, partly present):
(1) alpha-D-Glucose => alpha-D-Glucose 6-phosphate. Reaction R01786 or R02189. No gene is listed for this step.
(2) alpha-D-Glucose 6-phosphate <=> D-Glucose 1-phosphate. D-Glucose 1-phosphate <=> alpha-D-Glucose 6-phosphate (R00959, EC 5.4.2.2). Catalysed by phosphomannomutase / phosphoglucomutase: TQ33_0374.
(3) D-Glucose 1-phosphate <=> UDP-glucose. UTP + D-Glucose 1-phosphate <=> Diphosphate + UDP-glucose (R00289, EC 2.7.7.9). Catalysed by UTP--glucose-1-phosphate uridylyltransferase: TQ33_1393.

Further reactions:
UDP-glucose => UDP-glucuronate. UDP-glucose + H2O + 2 NAD+ <=> UDP-glucuronate + 2 NADH + 2 H+ (R00286, EC 1.1.1.22). Catalysed by UDPglucose 6-dehydrogenase: TQ33_1391, TQ33_1397.
D-Mannose 6-phosphate <=> D-Mannose 1-phosphate (R01818, EC 5.4.2.8). Catalysed by phosphomannomutase: TQ33_1390; phosphomannomutase / phosphoglucomutase: TQ33_0374.
N-Acetyl-D-glucosamine => N-Acetyl-alpha-D-glucosamine 1-phosphate. N-Acetyl-D-glucosamine + ATP <=> N-Acetyl-alpha-D-glucosamine 1-phosphate + ADP (R08968, EC 2.7.1.162, 2.7.1.-). Catalysed by N-acetylmuramate 1-kinase: TQ33_0383.
Chitobiose => N-Acetyl-D-glucosamine. Chitobiose + H2O <=> 2 N-Acetyl-D-glucosamine (R00022, EC 3.2.1.52). Catalysed by beta-N-acetylhexosaminidase: TQ33_1114.
alpha-D-Glucose 6-phosphate <=> beta-D-Fructose 6-phosphate (R02740, EC 5.3.1.9). Catalysed by glucose-6-phosphate isomerase: TQ33_1392.
alpha-D-Glucose 6-phosphate <=> D-Fructose 6-phosphate (R13199, EC 5.3.1.9). Catalysed by glucose-6-phosphate isomerase: TQ33_1392.

Other genes on the map:
TQ33_1405: UDP-N-acetylglucosamine 4,6-dehydratase [K15894; EC 4.2.1.115]
TQ33_1402: polysaccharide biosynthesis protein [K15897; EC 3.6.1.57]
TQ33_1403: NeuA [K15899; EC 2.7.7.81]
TQ33_2230: Oxidoreductase FAD/NAD(P)-binding domain protein [K00523; EC 1.17.1.1]

Modules complete in this genome:
UDP-GlcNAc biosynthesis, prokaryotes, Fru-6P => UDP-GlcNAc (M00909)
UDP-MurNAc biosynthesis, Fru-6P => UDP-MurNAc (M00995)
